Glycolysis / Gluconeogenesis in Massiliomicrobiota timonensis An13
Subsystem of EMBL GEMs Massiliomicrobiota timonensis An13, a genome-scale metabolic model of Massiliomicrobiota timonensis An13. It holds 18 reactions and 27 genes.
The model file names no subsystems; reactions are grouped by the subsystem or pathway that their identifiers have in BiGG, VMH, KEGG or MetaCyc, so a group may be only a fragment of its pathway.

1. Enolase, EC 4.2.1.11
   D-Glycerate 2-phosphate ⇌ H2O + Phosphoenolpyruvate  (cytosol)
   Genes: WP_087357643.1

2. Pyruvate kinase, EC 2.7.1.40
   ADP + H+ + Phosphoenolpyruvate → ATP + Pyruvate  (cytosol)
   Genes: WP_087357206.1

3. L-lactate dehydrogenase, EC 1.1.1.27
   L-Lactate + NAD+ ⇌ H+ + NADH + Pyruvate  (cytosol)
   Genes: WP_087297127.1 or WP_087356940.1

4. PEPCK re, EC 4.1.1.32
   GTP + Oxaloacetate → CO2 + GDP + Phosphoenolpyruvate  (cytosol)
   Genes: WP_087357644.1

5. Phosphoglycerate mutase, EC 5.4.2.12
   D-Glycerate 2-phosphate ⇌ 3-Phospho-D-glycerate  (cytosol)
   Genes: WP_087296900.1 or WP_087356816.1 or WP_087358086.1 or WP_087358335.1 or WP_087359565.1 or WP_087360018.1

6. Phosphoglycerate kinase, EC 2.7.2.3
   3-Phospho-D-glycerate + ATP ⇌ 3-Phospho-D-glyceroyl phosphate + ADP  (cytosol)
   Genes: WP_087357639.1

7. Glyceraldehyde-3-phosphate dehydrogenase, EC 1.2.1.59
   Glyceraldehyde 3-phosphate + NAD+ + Phosphate ⇌ 3-Phospho-D-glyceroyl phosphate + H+ + NADH  (cytosol)
   Genes: WP_087358131.1

8. Fructose-bisphosphate aldolase, EC 4.1.2.13
   D-Fructose 1,6-bisphosphate ⇌ Dihydroxyacetone phosphate + Glyceraldehyde 3-phosphate  (cytosol)
   Genes: WP_087358999.1

9. Triose-phosphate isomerase, EC 5.3.1.1
   Dihydroxyacetone phosphate ⇌ Glyceraldehyde 3-phosphate  (cytosol)
   Genes: WP_087357638.1

10. Glucose-6-phosphate phosphatase, EC 3.1.3.9
   D-Glucose 6-phosphate + H2O → D-Glucose + Phosphate  (cytosol)
   Genes: WP_087304405.1

11. Hexokinase (D-glucose:ATP), EC 2.7.1.2
   ATP + D-Glucose → ADP + D-Glucose 6-phosphate + H+  (cytosol)
   Genes: WP_087357179.1 or WP_087357697.1

12. Glucose-6-phosphate isomerase, EC 5.3.1.9
   D-Glucose 6-phosphate ⇌ D-Fructose 6-phosphate  (cytosol)
   Genes: WP_087359695.1

13. Phosphofructokinase, EC 2.7.1.11
   ATP + D-Fructose 6-phosphate → ADP + D-Fructose 1,6-bisphosphate + H+  (cytosol)
   Genes: WP_087357207.1 or WP_087357488.1 or WP_087357578.1

14. 1,4-alpha-glucan branching enzyme (glycogen -> bglycogen), EC 2.4.1.18
   Glycogen → Branching glycogen  (cytosol)
   Genes: WP_087357752.1

15. Glycogen debranching enzyme (bglycogen -> glycogen), EC 2.4.1.18
   Branching glycogen → Glycogen  (cytosol)

16. Glycogen phosphorylase
   Glycogen + Phosphate → D-Glucose 1-phosphate  (cytosol)
   Genes: WP_087357752.1 or WP_087357753.1

17. Glucose-1-phosphate adenylyltransferase, EC 2.7.7.27
   ATP + D-Glucose 1-phosphate + H+ → ADPglucose + Diphosphate  (cytosol)
   Genes: WP_087357610.1 or WP_087357611.1

18. Glycogen synthase (ADPGlc), EC 2.4.1.21
   ADPglucose → ADP + Glycogen + H+  (cytosol)
   Genes: WP_087357609.1

Genes: WP_087357643.1, WP_087358999.1, WP_087304405.1, WP_087358131.1, WP_087357752.1, WP_087357753.1, WP_087357609.1, WP_087357610.1, WP_087357611.1, WP_087357179.1, WP_087357697.1, WP_087297127.1, WP_087356940.1, WP_087357644.1, WP_087357207.1, WP_087357488.1, WP_087357578.1, WP_087359695.1, WP_087357639.1, WP_087296900.1, WP_087356816.1, WP_087358086.1, WP_087358335.1, WP_087359565.1, WP_087360018.1, WP_087357206.1, WP_087357638.1